Protein glycosylation in Corynebacterium pyruviciproducens ATCC BAA-1742

Class: Protein modification. Proteins placed by automatic annotation (unreviewed entries).

Other members. Genes: HMPREF1219_00079 (S2Z400)
